Gut microbiome atlas model msp_0484: Porphyrin and chlorophyll metabolism
Organism: unclassified Faecalibacterium (metagenomic species pangenome msp_0484)
41 reactions.
The model file names no subsystems; reactions are grouped by the subsystem or pathway that their identifiers have in BiGG, VMH, KEGG or MetaCyc, so a group may be only a fragment of its pathway.

- 2 5-Aminolevulinate -> 2 H2O + H+ + Porphobilinogen in the cytosol. 5-Aminolevulinate hydro-lyase(adding 5-aminolevulinate and (EC 4.2.1.24), no gene assigned.
- H2O + 4 Porphobilinogen -> 4 NH3 + Hydroxymethylbilane in the cytosol. Porphobilinogen ammonia-lyase (polymerizing) (EC 2.5.1.61, 4.3.1.8), no gene assigned.
- Hydroxymethylbilane <-> H2O + UroporphyrinogenIII in the cytosol. Hydroxymethylbilane hydro-lyase(cyclizing) (EC 4.2.1.75), no gene assigned.
- 4 H+ + UroporphyrinogenIII <-> 4 CO2 + CoproporphyrinogenIII in the cytosol. Uroporphyrinogen-III carboxy-lyase (EC 4.1.1.37), no gene assigned.
- 2 S-Adenosyl-L-methionine + CoproporphyrinogenIII <-> 2 CO2 + 2 L-Methionine + ProtoporphyrinogenIX + 2 5'-Deoxyadenosine in the cytosol. coproporphyrinogen-III:S-adenosyl-L-methionine (EC 1.3.99.22), no gene assigned.
- 5-Aminolevulinate <-> L-Glutamate1-semialdehyde in the cytosol. (S)-4-Amino-5-oxopentanoate 4,5-aminomutase (EC 5.4.3.8), no gene assigned.
- NADPH + H+ + L-Glutamyl-tRNA-Glu <-> NADP + L-Glutamate1-semialdehyde + tRNA-Glu in the cytosol. L-glutamate-semialdehyde: NADP+ (EC 1.2.1.70), no gene assigned.
- ATP + L-Glutamate + H+ + tRNA-Glu -> PPi + AMP + L-Glutamyl-tRNA-Glu in the cytosol. L-Glutamate:tRNA(Glu) ligase (AMP-forming) (EC 6.1.1.17, 6.1.1.24), no gene assigned.
- 2 H+ + Siroheme -> Sirohydrochlorin + Fe2+ in the cytosol. S-Adenosyl-L-methionine:uroporphyrin-III C-methyltransferase (EC 4.99.1.4), no gene assigned.
- NADH + H+ + Sirohydrochlorin -> NAD + Precorrin 2 in the cytosol. S-Adenosyl-L-methionine:uroporphyrin-III C-methyltransferase (EC 1.3.1.76, 2.1.1.107), no gene assigned.
- S-Adenosyl-L-methionine + H+ + Precorrin 2 <-> S-Adenosyl-homocysteine + Precorrin 3A in the cytosol. S-Adenosyl-L-methionine:precorrin-4 C20-methyltransferase (EC 2.1.1.130), no gene assigned.
- 2 S-Adenosyl-L-methionine + Precorrin 6B <-> CO2 + 2 S-Adenosyl-homocysteine + 2 H+ + Precorrin 8 in the cytosol. S-Adenosyl-L-methionine:1-precorrin-6Y C5,15-methyltransferase (EC 2.1.1.132), no gene assigned.
- S-Adenosyl-L-methionine + Precorrin 3B <-> S-Adenosyl-homocysteine + 2 H+ + Precorrin 4 in the cytosol. S-Adenosyl-L-methionine:precorrin-3B C17-methyltransferase (EC 2.1.1.131), no gene assigned.
- S-Adenosyl-L-methionine + Precorrin 4 <-> S-Adenosyl-homocysteine + H+ + Precorrin 5 in the cytosol. S-adenosyl-L-methionine:precorrin-4 C11 methyltransferase (EC 2.1.1.133), no gene assigned.
- S-Adenosyl-L-methionine + Cobalt-precorrin 3 <-> S-Adenosyl-homocysteine + H+ + Cobalt-precorrin 4 in the cytosol. precorrin-3B C17-methyltransferase (EC 2.1.1.131), no gene assigned.
- S-Adenosyl-L-methionine + Cobalt-precorrin 4 <-> S-Adenosyl-homocysteine + Cobalt-precorrin 5 in the cytosol. cobalt-precorrin-4 methyltransferase (EC 2.1.1.133), no gene assigned.
- S-Adenosyl-homocysteine + H+ + Cobalt-precorrin 6 -> S-Adenosyl-L-methionine + Cobalt-precorrin 5B in the cytosol. rxn07587 (EC 2.1.1.195), no gene assigned.
- S-Adenosyl-L-methionine + Cobalt-precorrin 2 <-> S-Adenosyl-homocysteine + Cobalt-factor III in the cytosol. S-adenosyl-L-methionine:cobalt-factor-II C20-methyltransferase (EC 2.1.1.151), no gene assigned.
- H+ + Acetaldehyde + Cobalt-precorrin 5B -> H2O + Cobalt-precorrin 5 in the cytosol. rxn07586 (EC 3.7.1.12), no gene assigned.
- H+ + Precorrin 8 <-> Hydrogenobyrinate in the cytosol. Precorrin 8X 11,12-methylmutase (EC 5.4.1.2), no gene assigned.
- 2 H2O + 2 ATP + 2 L-Glutamine + Hydrogenobyrinate <-> 2 ADP + 2 Phosphate + 2 L-Glutamate + 2 H+ + Hydrogenobyrinate diamide in the cytosol. rxn06887 (EC 6.3.5.9), no gene assigned.
- 4 H2O + 4 ATP + 4 L-Glutamine + Adenosyl cobyrinate diamide <-> 4 ADP + 4 Phosphate + 4 L-Glutamate + 4 H+ + Adenosylcobyric acid in the cytosol. adenosylcobyric acid synthase (glutamine-hydrolysing) (EC 6.3.5.10), no gene assigned.
- 2 H2O + 2 ATP + 2 L-Glutamine + Cobyrinate <-> 2 ADP + 2 Phosphate + 2 L-Glutamate + 2 H+ + Cob(II)yrinate diamide in the cytosol. rxn06979 (EC 6.3.1.-), no gene assigned.
- ATP + (R)-1-Aminopropan-2-yl phosphate + Adenosylcobyric acid <-> ADP + Phosphate + 2 H+ + Adenosyl cobinamide phosphate in the cytosol. adenosylcobyric acid:(R)-1-aminopropan-2-yl phosphate ligase (EC 6.3.1.10), no gene assigned.
- ADP + H+ + Adenosyl cobinamide phosphate -> ATP + Adenosyl cobinamide in the cytosol. Adenosyl cobinamide kinase (EC 2.7.1.156), no gene assigned.
- Triphosphate + Adenosyl cobinamide -> ATP + Cobinamide in the cytosol. ATP:cobinamide Cobeta-adenosyltransferase (EC 2.5.1.17), no gene assigned.
- ADP + Phosphate + H+ + Adenosyl cobinamide -> ATP + 1-Aminopropan-2-ol + Adenosylcobyric acid in the cytosol. adenosylcobyric acid:(R)-1-aminopropan-2-ol ligase (ADP-forming) (EC 6.3.1.10), no gene assigned.
- GTP + H+ + Adenosyl cobinamide phosphate <-> PPi + Adenosylcobinamide-GDP in the cytosol. Adenosyl cobinamide phosphate guanyltransferase (EC 2.7.7.62), no gene assigned.
- alpha-Ribazole + Adenosylcobinamide-GDP <-> GMP + Calomide in the cytosol. Adenosylcobalamin 5'-phosphate synthase (EC 2.7.8.26), no gene assigned.
- ATP + Cbl <-> Calomide + Triphosphate in the cytosol. cob(I)alamin adenosyltransferase (EC 2.5.1.17), no gene assigned.
- Triphosphate + Adenosyl cobyrinate diamide -> ATP + Cob(I)yrinate diamide in the cytosol. ATP:cob(I)yrinic acid-a,c-diamide Cobeta-adenosyltransferase (EC 2.5.1.17), no gene assigned.
- GDP + H+ + Adenosyl cobinamide phosphate -> GTP + Adenosyl cobinamide in the cytosol. rxn04413 (EC 2.7.1.156), no gene assigned.
- O2 + 4 H+ + 4 Fe2+ -> 2 H2O + 4 fe3 in the cytosol. Fe(II):oxygen oxidoreductase (EC 1.16.3.1), no gene assigned.
- Nicotinate ribonucleotide + Dimethylbenzimidazole <-> H+ + Niacin + alpha-Ribazole 5'-phosphate in the cytosol. Nicotinate-nucleotide:dimethylbenzimidazole (EC 2.4.2.21), no gene assigned.
- H2O + alpha-Ribazole 5'-phosphate -> Phosphate + H+ + alpha-Ribazole in the cytosol. alpha-ribazole 5-phosphate phosphatase (EC 3.1.3.73), no gene assigned.
- 4 H+ + UroporphyrinogenI <-> 4 CO2 + CoproporphyrinogenI in the cytosol. Uroporphyrinogen I carboxy-lyase (EC 4.1.1.37), no gene assigned.
- NADP + Precorrin 6B <-> NADPH + H+ + Precorrin 6A in the cytosol. precorrin-6Y:NADP+ oxidoreductase (EC 1.3.1.54), no gene assigned.
- Cobalt-precorrin 2 -> 2 H+ + Co2+ + Sirohydrochlorin in the cytosol. sirohydrochlorin cobalt-lyase (EC 4.99.1.3), no gene assigned.
- NADPH + H+ + Cobalt-precorrin 6 <-> NADP + Cobalt-precorrin 6B in the cytosol. precorrin-6A reductase (EC 1.3.1.54), no gene assigned.
- Cobalt-precorrin 8 <-> Cobyrinate in the cytosol. precorrin-8X methylmutase (EC 5.4.1.2), no gene assigned.
- H+ + L-Threonine phosphate -> CO2 + (R)-1-Aminopropan-2-yl phosphate in the cytosol. L-threonine-O-3-phosphate carboxy-lyase (EC 4.1.1.81), no gene assigned.